Organism: Schrenkiella parvula
Source: MapMan bin assignment (PLAZA 5.0)

Homogentisate solanesyltransferase (1):
Sp3g10160

MSBQ-methyltransferase (1):
Sp5g00140

MapMan bin: Coenzyme metabolism > prenylquinone biosynthesis > plastoquinone biosynthesis
Identifier: 7.8.4
Parent bin: Coenzyme metabolism > prenylquinone biosynthesis
Child terms with annotated genes: Coenzyme metabolism > prenylquinone biosynthesis > plastoquinone biosynthesis > homogentisate solanesyltransferase (HST) (1); Coenzyme metabolism > prenylquinone biosynthesis > plastoquinone biosynthesis > MSBQ-methyltransferase (APG1) (1)
